MapMan bin: Protein homeostasis > ubiquitin-proteasome system > 26S proteasome > 19S regulatory particle > non-ATPase components > regulatory component RPN9
Species: Olea europaea
Database: MapMan bin assignment (PLAZA 5.0)
Identifier: 19.2.5.2.2.8
Parent bin: Protein homeostasis > ubiquitin-proteasome system > 26S proteasome > 19S regulatory particle > non-ATPase components

Genes assigned to this bin (1):
- Oeu027878.2
